# Phenylalanine, tyrosine and tryptophan biosynthesis - Altererythrobacter sp. B11
KEGG pathway alb00400
Organism: Altererythrobacter sp. B11 (Prokaryotes > Bacteria > Alphaproteobacteria > Altererythrobacter)
The steps and any description are KEGG's general ones. This genome's genes are matched to them by orthology.
Class: Metabolism > Amino acid metabolism

[Shikimate pathway, phosphoenolpyruvate + erythrose-4P => chorismate (module M00022, complete in this genome)]
Step 1: Phosphoenolpyruvate + D-Erythrose 4-phosphate => 2-Dehydro-3-deoxy-D-arabino-heptonate 7-phosphate. Phosphoenolpyruvate + D-Erythrose 4-phosphate + H2O <=> 2-Dehydro-3-deoxy-D-arabino-heptonate 7-phosphate + Orthophosphate (R01826, EC 2.5.1.54). Catalysed by 3-deoxy-7-phosphoheptulonate synthase: AEB_P1473.
Step 2: 2-Dehydro-3-deoxy-D-arabino-heptonate 7-phosphate => 3-Dehydroquinate. 2-Dehydro-3-deoxy-D-arabino-heptonate 7-phosphate <=> 3-Dehydroquinate + Orthophosphate (R03083, EC 4.2.3.4). Catalysed by 3-dehydroquinate synthase: AEB_P1988.
Step 3: 3-Dehydroquinate <=> 3-Dehydroshikimate. 3-Dehydroquinate <=> 3-Dehydroshikimate + H2O (R03084, EC 4.2.1.10). Catalysed by 3-dehydroquinate dehydratase II: AEB_P2805.
Step 4: 3-Dehydroshikimate <=> Shikimate. Shikimate + NADP+ <=> 3-Dehydroshikimate + NADPH + H+ (R02413, EC 1.1.1.25). Catalysed by shikimate dehydrogenase: AEB_P0591.
Step 5: Shikimate => Shikimate 3-phosphate. ATP + Shikimate <=> ADP + Shikimate 3-phosphate (R02412, EC 2.7.1.71). Catalysed by shikimate kinase: AEB_P1989.
Step 6: Shikimate 3-phosphate <=> 5-O-(1-Carboxyvinyl)-3-phosphoshikimate. Phosphoenolpyruvate + Shikimate 3-phosphate <=> Orthophosphate + 5-O-(1-Carboxyvinyl)-3-phosphoshikimate (R03460, EC 2.5.1.19). Catalysed by 3-phosphoshikimate 1-carboxyvinyltransferase: AEB_P1553.
Step 7: 5-O-(1-Carboxyvinyl)-3-phosphoshikimate => Chorismate. 5-O-(1-Carboxyvinyl)-3-phosphoshikimate <=> Chorismate + Orthophosphate (R01714, EC 4.2.3.5). Catalysed by chorismate synthase: AEB_P3570.

[Tryptophan biosynthesis, chorismate => tryptophan (module M00023, complete in this genome)]
Step 1: Chorismate => Anthranilate. Chorismate + Ammonia <=> Anthranilate + Pyruvate + H2O (R00985, EC 4.1.3.27). Catalysed by anthranilate synthase component I: AEB_P2172; anthranilate synthase component II: AEB_P2171. Alternatively: Chorismate + L-Glutamine <=> Anthranilate + Pyruvate + L-Glutamate (R00986, EC 4.1.3.27). Catalysed by anthranilate synthase component I: AEB_P2172; anthranilate synthase component II: AEB_P2171.
Step 2: Anthranilate <=> N-(5-Phospho-D-ribosyl)anthranilate. N-(5-Phospho-D-ribosyl)anthranilate + Diphosphate <=> Anthranilate + 5-Phospho-alpha-D-ribose 1-diphosphate (R01073, EC 2.4.2.18). Catalysed by anthranilate phosphoribosyltransferase: AEB_P2170.
Step 3: N-(5-Phospho-D-ribosyl)anthranilate <=> 1-(2-Carboxyphenylamino)-1-deoxy-D-ribulose 5-phosphate (R03509, EC 5.3.1.24). Catalysed by phosphoribosylanthranilate isomerase: AEB_P1530.
Step 4: 1-(2-Carboxyphenylamino)-1-deoxy-D-ribulose 5-phosphate <=> Indoleglycerol phosphate. 1-(2-Carboxyphenylamino)-1-deoxy-D-ribulose 5-phosphate <=> Indoleglycerol phosphate + CO2 + H2O (R03508, EC 4.1.1.48). Catalysed by indole-3-glycerol phosphate synthase: AEB_P2169.
Step 5: Indoleglycerol phosphate <=> L-Tryptophan. L-Serine + Indoleglycerol phosphate <=> L-Tryptophan + D-Glyceraldehyde 3-phosphate + H2O (R02722, EC 4.2.1.20). Catalysed by tryptophan synthase alpha chain: AEB_P1527; tryptophan synthase beta chain: AEB_P1529.

[Phenylalanine biosynthesis, chorismate => phenylpyruvate => phenylalanine (module M00024, complete in this genome)]
Step 1: Chorismate <=> Prephenate (R01715, EC 5.4.99.5). Catalysed by chorismate mutase: AEB_P2791.
Step 2: Prephenate => Phenylpyruvate. Prephenate <=> Phenylpyruvate + H2O + CO2 (R01373, EC 4.2.1.51). Catalysed by prephenate dehydratase: AEB_P3546.
Step 3: Phenylpyruvate <=> L-Phenylalanine. L-Phenylalanine + 2-Oxoglutarate <=> Phenylpyruvate + L-Glutamate (R00694, EC 2.6.1.1, 2.6.1.57, 2.6.1.9). Catalysed by aspartate aminotransferase: AEB_P0316; histidinol-phosphate aminotransferase: AEB_P0951; aromatic-amino-acid transaminase: AEB_P1124.

[Tyrosine biosynthesis, chorismate => arogenate => tyrosine (module M00040, complete in this genome)]
Step 1: Chorismate <=> Prephenate. Reaction R01715 (AEB_P2791), as in step 1 of module M00024.
Step 2: Prephenate => L-Arogenate. Oxaloacetate + L-Arogenate <=> L-Aspartate + Prephenate (R01731, EC 2.6.1.57). Catalysed by aromatic-amino-acid transaminase: AEB_P1124.
Step 3: L-Arogenate => L-Tyrosine. L-Arogenate + NAD+ <=> L-Tyrosine + CO2 + NADH + H+ (R00732, EC 1.3.1.43). Catalysed by cyclohexadieny/prephenate dehydrogenase: AEB_P0950.

[Tyrosine biosynthesis, chorismate => HPP => tyrosine (module M00025, partly present)]
Step 1: Chorismate <=> Prephenate. Reaction R01715 (AEB_P2791), as in step 1 of module M00024.
Step 2: Prephenate <=> 3-(4-Hydroxyphenyl)pyruvate. Prephenate + NAD+ <=> 3-(4-Hydroxyphenyl)pyruvate + CO2 + NADH + H+ (R01728, EC 1.3.1.12). Catalysed by cyclohexadieny/prephenate dehydrogenase: AEB_P0950.
Step 3: 3-(4-Hydroxyphenyl)pyruvate <=> L-Tyrosine. L-Tyrosine + 2-Oxoglutarate <=> 3-(4-Hydroxyphenyl)pyruvate + L-Glutamate (R00734, EC 2.6.1.1, 2.6.1.57, 2.6.1.9). Catalysed by aspartate aminotransferase: AEB_P0316; histidinol-phosphate aminotransferase: AEB_P0951; aromatic-amino-acid transaminase: AEB_P1124.

[Further reactions]
  L-Arogenate => L-Phenylalanine. L-Arogenate <=> L-Phenylalanine + H2O + CO2 (R00691, EC 4.2.1.51). Catalysed by prephenate dehydratase: AEB_P3546.
  Indoleglycerol phosphate <=> Indole. Indoleglycerol phosphate <=> Indole + D-Glyceraldehyde 3-phosphate (R02340, EC 4.2.1.20). Catalysed by tryptophan synthase alpha chain: AEB_P1527; tryptophan synthase beta chain: AEB_P1529.
  Indole => L-Tryptophan. L-Serine + Indole <=> L-Tryptophan + H2O (R00674, EC 4.2.1.20). Catalysed by tryptophan synthase alpha chain: AEB_P1527; tryptophan synthase beta chain: AEB_P1529.
  L-Phenylalanine => L-Tyrosine. Tetrahydrobiopterin + L-Phenylalanine + Oxygen <=> Dihydrobiopterin + L-Tyrosine + H2O (R01795, EC 1.14.16.1). Catalysed by phenylalanine-4-hydroxylase: AEB_P0328.

[Modules complete in this genome]
  Shikimate pathway, phosphoenolpyruvate + erythrose-4P => chorismate (M00022)
  Tryptophan biosynthesis, chorismate => tryptophan (M00023)
  Phenylalanine biosynthesis, chorismate => phenylpyruvate => phenylalanine (M00024)
  Tyrosine biosynthesis, chorismate => arogenate => tyrosine (M00040)
